EMBL GEMs Puniceibacterium sediminis DSM 29052: Glycerophospholipid metabolism
Organism: Puniceibacterium sediminis DSM 29052
112 reactions and 17 genes.
The model file names no subsystems; reactions are grouped by the subsystem or pathway that their identifiers have in BiGG, VMH, KEGG or MetaCyc, so a group may be only a fragment of its pathway.

1. 2-acyl-glycerophospho-ethanolamine acyltransferase (n-C14:0) (2AGPEAT140)
   2-Acyl-sn-glycero-3-phosphoethanolamine (n-C14:0) + ATP + Tetradecanoate (n-C14:0) -> AMP + Phosphatidylethanolamine (ditetradecanoyl, n-C14:0) + Diphosphate  (cytosol)

2. 2-acyl-glycerophospho-ethanolamine acyltransferase (n-C16:1) (2AGPEAT161)
   2-Acyl-sn-glycero-3-phosphoethanolamine (n-C16:1) + ATP + Hexadecenoate (n-C16:1) -> AMP + Phosphatidylethanolamine (dihexadec-9enoyl, n-C16:1) + Diphosphate  (cytosol)

3. 2-acyl-glycerophospho-ethanolamine acyltransferase (n-C18:1) (2AGPEAT181)
   2-Acyl-sn-glycero-3-phosphoethanolamine (n-C18:1) + ATP + Octadecenoate (n-C18:1) -> AMP + Phosphatidylethanolamine (dioctadec-11-enoyl, n-C18:1) + Diphosphate  (cytosol)

4. Acyl-(acyl carrier protein):phosphate acyltransferase (C12:0) (ACPPAT120)
   Dodecanoyl-ACP (n-C12:0ACP) + H+ + Phosphate -> Acyl carrier protein + Dodecanoly-phosphate (n-C12:0)  (cytosol)
   Genes: WP_089271190.1 or (WP_089269757.1 and WP_089271190.1)

5. Acyl-phosphate:glycerol-3-phosphate acyltransferase (C12:0) (APG3PAT120)
   Dodecanoly-phosphate (n-C12:0) + Glycerol 3-phosphate -> 1-dodecanoyl-sn-glycerol 3-phosphate + H+ + Phosphate  (cytosol)
   Genes: WP_089270111.1

6. 1-tetradecanoyl-sn-glycerol 3-phosphate O-acyltransferase (n-C12:0) (AGPAT120), EC 2.3.1.51
   1-dodecanoyl-sn-glycerol 3-phosphate + Dodecanoyl-ACP (n-C12:0ACP) -> Acyl carrier protein + 1,2-didodecanoyl-sn-glycerol 3-phosphate  (cytosol)

7. CDP-diacylglycerol synthetase (n-C12:0) (DASYN120), EC 2.7.7.41
   CTP + H+ + 1,2-didodecanoyl-sn-glycerol 3-phosphate -> CDP-1,2-didodecanoylglycerol + Diphosphate  (cytosol)
   Genes: WP_089269597.1

8. Phosphatidylglycerol synthase (n-C12:0) (PGSA120), EC 2.7.8.5
   CDP-1,2-didodecanoylglycerol + Glycerol 3-phosphate -> CMP + H+ + Phosphatidylglycerophosphate (didodecanoyl, n-C12:0)  (cytosol)
   Genes: WP_089269175.1

9. Phosphatidylglycerol phosphate phosphatase (n-C14:0) (PGPP120), EC 3.1.3.27
   H2O + Phosphatidylglycerophosphate (didodecanoyl, n-C12:0) -> Phosphatidylglycerol (didodecanoyl, n-C12:0) + Phosphate  (cytosol)
   Genes: WP_089272545.1

10. Acyl-(acyl carrier protein):phosphate acyltransferase (C14:0) (ACPPAT140)
   H+ + Myristoyl-ACP (n-C14:0ACP) + Phosphate -> Acyl carrier protein + Tetradecanoyl-phosphate (n-C14:0)  (cytosol)
   Genes: WP_089271190.1 or (WP_089269757.1 and WP_089271190.1)

11. Acyl-phosphate:glycerol-3-phosphate acyltransferase (C14:0) (APG3PAT140)
   Glycerol 3-phosphate + Tetradecanoyl-phosphate (n-C14:0) -> 1-tetradecanoyl-sn-glycerol 3-phosphate + H+ + Phosphate  (cytosol)
   Genes: WP_089270111.1

12. 1-tetradecanoyl-sn-glycerol 3-phosphate O-acyltransferase (n-C14:0) (AGPAT140), EC 2.3.1.51
   1-tetradecanoyl-sn-glycerol 3-phosphate + Myristoyl-ACP (n-C14:0ACP) -> Acyl carrier protein + 1,2-ditetradecanoyl-sn-glycerol 3-phosphate  (cytosol)

13. CDP-diacylglycerol synthetase (n-C14:0) (DASYN140), EC 2.7.7.41
   CTP + H+ + 1,2-ditetradecanoyl-sn-glycerol 3-phosphate -> CDP-1,2-ditetradecanoylglycerol + Diphosphate  (cytosol)
   Genes: WP_089269597.1

14. Phosphatidylglycerol synthase (n-C14:0) (PGSA140)
   CDP-1,2-ditetradecanoylglycerol + Glycerol 3-phosphate -> CMP + H+ + Phosphatidylglycerophosphate (ditetradecanoyl, n-C14:0)  (cytosol)
   Genes: WP_089269175.1

15. Phosphatidylglycerol phosphate phosphatase (n-C14:0) (PGPP140)
   H2O + Phosphatidylglycerophosphate (ditetradecanoyl, n-C14:0) -> Phosphatidylglycerol (ditetradecanoyl, n-C14:0) + Phosphate  (cytosol)
   Genes: WP_089272545.1

16. Acyl-(acyl carrier protein):phosphate acyltransferase (C14:1) (ACPPAT141)
   H+ + Phosphate + Cis-tetradec-7-enoyl-[acyl-carrier protein] (n-C14:1) -> Acyl carrier protein + Tetradecanoyl-phosphate (n-C14:1)  (cytosol)
   Genes: WP_089271190.1 or (WP_089269757.1 and WP_089271190.1)

17. Acyl-phosphate:glycerol-3-phosphate acyltransferase (C14:1) (APG3PAT141)
   Glycerol 3-phosphate + Tetradecanoyl-phosphate (n-C14:1) -> 1-tetradec-7-enoyl-sn-glycerol 3-phosphate + H+ + Phosphate  (cytosol)
   Genes: WP_089270111.1

18. 1-tetradec-7-enoyl-sn-glycerol 3-phosphate O-acyltransferase (n-C14:1) (AGPAT141), EC 2.3.1.51
   1-tetradec-7-enoyl-sn-glycerol 3-phosphate + Cis-tetradec-7-enoyl-[acyl-carrier protein] (n-C14:1) -> Acyl carrier protein + 1,2-ditetradec-7-enoyl-sn-glycerol 3-phosphate  (cytosol)

19. CDP-diacylglycerol synthetase (n-C14:1) (DASYN141), EC 2.7.7.41
   CTP + H+ + 1,2-ditetradec-7-enoyl-sn-glycerol 3-phosphate -> CDP-1,2-ditetradec-7-enoylglycerol + Diphosphate  (cytosol)
   Genes: WP_089269597.1

20. Phosphatidylglycerol synthase (n-C14:1) (PGSA141)
   CDP-1,2-ditetradec-7-enoylglycerol + Glycerol 3-phosphate -> CMP + H+ + Phosphatidylglycerophosphate (ditetradec-7-enoyl, n-C14:1)  (cytosol)
   Genes: WP_089269175.1

21. Phosphatidylglycerol phosphate phosphatase (n-C14:1) (PGPP141)
   H2O + Phosphatidylglycerophosphate (ditetradec-7-enoyl, n-C14:1) -> Phosphatidylglycerol (ditetradec-7-enoyl, n-C14:1) + Phosphate  (cytosol)
   Genes: WP_089272545.1

22. Phosphatidylserine syntase (n-C14:1) (PSSA141)
   CDP-1,2-ditetradec-7-enoylglycerol + L-Serine -> CMP + H+ + Phosphatidylserine (ditetradec-7-enoyl, n-C14:1)  (cytosol)

23. Phosphatidylserine decarboxylase (n-C14:1) (PSD141)
   H+ + Phosphatidylserine (ditetradec-7-enoyl, n-C14:1) -> CO2 + Phosphatidylethanolamine (ditetradec-7-enoyl, n-C14:1)  (cytosol)

24. Acyl-(acyl carrier protein):phosphate acyltransferase (C16:0) (ACPPAT160)
   H+ + Palmitoyl-ACP (n-C16:0ACP) + Phosphate -> Acyl carrier protein + Hexadecanoyl-phosphate (n-C16:0)  (cytosol)
   Genes: WP_089271190.1 or (WP_089269757.1 and WP_089271190.1)

25. Acyl-phosphate:glycerol-3-phosphate acyltransferase (C16:0) (APG3PAT160)
   Glycerol 3-phosphate + Hexadecanoyl-phosphate (n-C16:0) -> 1-hexadecanoyl-sn-glycerol 3-phosphate + H+ + Phosphate  (cytosol)
   Genes: WP_089270111.1

26. 1-hexadecanoyl-sn-glycerol 3-phosphate O-acyltransferase (n-C16:0) (AGPAT160), EC 2.3.1.51
   1-hexadecanoyl-sn-glycerol 3-phosphate + Palmitoyl-ACP (n-C16:0ACP) -> Acyl carrier protein + 1,2-dihexadecanoyl-sn-glycerol 3-phosphate  (cytosol)
   Genes: WP_089270105.1

27. CDP-diacylglycerol synthetase (n-C16:0) (DASYN160), EC 2.7.7.41
   CTP + H+ + 1,2-dihexadecanoyl-sn-glycerol 3-phosphate -> CDP-1,2-dihexadecanoylglycerol + Diphosphate  (cytosol)
   Genes: WP_089269597.1

28. Phosphatidylglycerol synthase (n-C16:0) (PGSA160), EC 2.7.8.5
   CDP-1,2-dihexadecanoylglycerol + Glycerol 3-phosphate -> CMP + H+ + Phosphatidylglycerophosphate (dihexadecanoyl, n-C16:0)  (cytosol)
   Genes: WP_089269175.1

29. Phosphatidylglycerol phosphate phosphatase (n-C16:0) (PGPP160), EC 3.1.3.27
   H2O + Phosphatidylglycerophosphate (dihexadecanoyl, n-C16:0) -> Phosphatidylglycerol (dihexadecanoyl, n-C16:0) + Phosphate  (cytosol)
   Genes: WP_089272545.1

30. Phosphatidylserine syntase (n-C16:0) (PSSA160), EC 2.7.8.8
   CDP-1,2-dihexadecanoylglycerol + L-Serine -> CMP + H+ + Phosphatidylserine (dihexadecanoyl, n-C16:0)  (cytosol)
   Genes: WP_089270875.1

31. Phosphatidylserine decarboxylase (n-C16:0) (PSD160), EC 4.1.1.65
   H+ + Phosphatidylserine (dihexadecanoyl, n-C16:0) -> CO2 + Phosphatidylethanolamine (dihexadecanoyl, n-C16:0)  (cytosol)
   Genes: WP_089270873.1

32. Acyl-(acyl carrier protein):phosphate acyltransferase (C16:1) (ACPPAT161)
   H+ + Cis-hexadec-9-enoyl-[acyl-carrier protein] (n-C16:1) + Phosphate -> Acyl carrier protein + Hexadecanoyl-phosphate (n-C16:1)  (cytosol)
   Genes: WP_089271190.1 or (WP_089269757.1 and WP_089271190.1)

33. Acyl-phosphate:glycerol-3-phosphate acyltransferase (C16:1) (APG3PAT161)
   Glycerol 3-phosphate + Hexadecanoyl-phosphate (n-C16:1) -> 1-hexadec-9-enoyl-sn-glycerol 3-phosphate + H+ + Phosphate  (cytosol)
   Genes: WP_089270111.1

34. 1-hexadec-7-enoyl-sn-glycerol 3-phosphate O-acyltransferase (n-C16:1) (AGPAT161), EC 2.3.1.51
   1-hexadec-9-enoyl-sn-glycerol 3-phosphate + Cis-hexadec-9-enoyl-[acyl-carrier protein] (n-C16:1) -> Acyl carrier protein + 1,2-dihexadec-9-enoyl-sn-glycerol 3-phosphate  (cytosol)

35. CDP-diacylglycerol synthetase (n-C16:1) (DASYN161), EC 2.7.7.41
   CTP + H+ + 1,2-dihexadec-9-enoyl-sn-glycerol 3-phosphate -> CDP-1,2-dihexadec-9-enoylglycerol + Diphosphate  (cytosol)
   Genes: WP_089269597.1

36. Phosphatidylglycerol synthase (n-C16:1) (PGSA161), EC 2.7.8.5
   CDP-1,2-dihexadec-9-enoylglycerol + Glycerol 3-phosphate -> CMP + H+ + Phosphatidylglycerophosphate (dihexadec-9-enoyl, n-C16:1)  (cytosol)
   Genes: WP_089269175.1

37. Phosphatidylglycerol phosphate phosphatase (n-C16:1) (PGPP161), EC 3.1.3.27
   H2O + Phosphatidylglycerophosphate (dihexadec-9-enoyl, n-C16:1) -> Phosphatidylglycerol (dihexadec-9-enoyl, n-C16:1) + Phosphate  (cytosol)
   Genes: WP_089272545.1

38. Acyl-(acyl carrier protein):phosphate acyltransferase (C18:0) (ACPPAT180)
   H+ + Octadecanoyl-ACP (n-C18:0ACP) + Phosphate -> Acyl carrier protein + Octadecanoyl-phosphate (n-C18:0)  (cytosol)
   Genes: WP_089271190.1 or (WP_089269757.1 and WP_089271190.1)

39. Acyl-phosphate:glycerol-3-phosphate acyltransferase (C18:0) (APG3PAT180)
   Glycerol 3-phosphate + Octadecanoyl-phosphate (n-C18:0) -> 1-octadecanoyl-sn-glycerol 3-phosphate + H+ + Phosphate  (cytosol)
   Genes: WP_089270111.1

40. 1-octadecanoyl-sn-glycerol 3-phosphate O-acyltransferase (n-C18:0) (AGPAT180), EC 2.3.1.51
   1-octadecanoyl-sn-glycerol 3-phosphate + Octadecanoyl-ACP (n-C18:0ACP) -> Acyl carrier protein + 1,2-dioctadecanoyl-sn-glycerol 3-phosphate  (cytosol)

41. CDP-diacylglycerol synthetase (n-C18:0) (DASYN180), EC 2.7.7.41
   CTP + H+ + 1,2-dioctadecanoyl-sn-glycerol 3-phosphate -> CDP-1,2-dioctadecanoylglycerol + Diphosphate  (cytosol)
   Genes: WP_089269597.1

42. Phosphatidylglycerol synthase (n-C18:0) (PGSA180), EC 2.7.8.5
   CDP-1,2-dioctadecanoylglycerol + Glycerol 3-phosphate -> CMP + H+ + Phosphatidylglycerophosphate (dioctadecanoyl, n-C18:0)  (cytosol)
   Genes: WP_089269175.1

43. Phosphatidylglycerol phosphate phosphatase (n-C18:0) (PGPP180), EC 3.1.3.27
   H2O + Phosphatidylglycerophosphate (dioctadecanoyl, n-C18:0) -> Phosphatidylglycerol (dioctadecanoyl, n-C18:0) + Phosphate  (cytosol)
   Genes: WP_089272545.1

44. Phosphatidylserine syntase (n-C18:0) (PSSA180), EC 2.7.8.8
   CDP-1,2-dioctadecanoylglycerol + L-Serine -> CMP + H+ + Phosphatidylserine (dioctadecanoyl, n-C18:0)  (cytosol)
   Genes: WP_089270875.1

45. Phosphatidylserine decarboxylase (n-C18:0) (PSD180), EC 4.1.1.65
   H+ + Phosphatidylserine (dioctadecanoyl, n-C18:0) -> CO2 + Phosphatidylethanolamine (dioctadecanoyl, n-C18:0)  (cytosol)
   Genes: WP_089270873.1

46. Acyl-(acyl carrier protein):phosphate acyltransferase (C18:1) (ACPPAT181)
   H+ + Cis-octadec-11-enoyl-[acyl-carrier protein] (n-C18:1) + Phosphate -> Acyl carrier protein + Octadecanoyl-phosphate (n-C18:1)  (cytosol)
   Genes: WP_089271190.1 or (WP_089269757.1 and WP_089271190.1)

47. Acyl-phosphate:glycerol-3-phosphate acyltransferase (C18:1) (APG3PAT181)
   Glycerol 3-phosphate + Octadecanoyl-phosphate (n-C18:1) -> 1-octadec-11-enoyl-sn-glycerol 3-phosphate + H+ + Phosphate  (cytosol)
   Genes: WP_089270111.1

48. 1-octadec-7-enoyl-sn-glycerol 3-phosphate O-acyltransferase (n-C18:1) (AGPAT181), EC 2.3.1.51
   1-octadec-11-enoyl-sn-glycerol 3-phosphate + Cis-octadec-11-enoyl-[acyl-carrier protein] (n-C18:1) -> Acyl carrier protein + 1,2-dioctadec-11-enoyl-sn-glycerol 3-phosphate  (cytosol)

49. CDP-diacylglycerol synthetase (n-C18:1) (DASYN181), EC 2.7.7.41
   CTP + H+ + 1,2-dioctadec-11-enoyl-sn-glycerol 3-phosphate -> CDP-1,2-dioctadec-11-enoylglycerol + Diphosphate  (cytosol)
   Genes: WP_089269597.1

50. Phosphatidylglycerol synthase (n-C18:1) (PGSA181), EC 2.7.8.5
   CDP-1,2-dioctadec-11-enoylglycerol + Glycerol 3-phosphate -> CMP + H+ + Phosphatidylglycerophosphate (dioctadec-11-enoyl, n-C18:1)  (cytosol)
   Genes: WP_089269175.1

51. Phosphatidylglycerol phosphate phosphatase (n-C18:1) (PGPP181), EC 3.1.3.27
   H2O + Phosphatidylglycerophosphate (dioctadec-11-enoyl, n-C18:1) -> Phosphatidylglycerol (dioctadec-11-enoyl, n-C18:1) + Phosphate  (cytosol)
   Genes: WP_089272545.1

52. Aldose reductase (acetol) (ALR4x)
   Acetol + H+ + Nicotinamide adenine dinucleotide - reduced -> (R)-Propane-1,2-diol + Nicotinamide adenine dinucleotide  (cytosol)

53. Lysophospholipase L2 (2-acylglycerophosphoethanolamine, n-C14:1) (LPLIPAL2E141)
   2-Acyl-sn-glycero-3-phosphoethanolamine (n-C14:1) + H2O -> Sn-Glycero-3-phosphoethanolamine + H+ + Tetradecenoate (n-C14:1)  (cytosol)
   Genes: WP_089270785.1

54. Glycerophosphodiester phosphodiesterase (Glycerophosphoethanolamine) (GPDDA2), EC 3.1.4.46
   Sn-Glycero-3-phosphoethanolamine + H2O -> Ethanolamine + Glycerol 3-phosphate + H+  (cytosol)
   Genes: WP_089270274.1 or WP_089271449.1

55. Glycerol-3-phosphate acyltransferase (C12:0) (G3PAT120), EC 2.3.1.15
   Dodecanoyl-ACP (n-C12:0ACP) + Glycerol 3-phosphate -> 1-dodecanoyl-sn-glycerol 3-phosphate + Acyl carrier protein  (cytosol)
   Genes: WP_089270080.1 or WP_089271190.1 or (WP_089269757.1 and WP_089270080.1)

56. Glycerol-3-phosphate acyltransferase (C14:0) (G3PAT140), EC 2.3.1.15
   Glycerol 3-phosphate + Myristoyl-ACP (n-C14:0ACP) -> 1-tetradecanoyl-sn-glycerol 3-phosphate + Acyl carrier protein  (cytosol)
   Genes: WP_089270080.1 or WP_089271190.1 or (WP_089269757.1 and WP_089270080.1)

57. Glycerol-3-phosphate acyltransferase (C14:1) (G3PAT141), EC 2.3.1.15
   Glycerol 3-phosphate + Cis-tetradec-7-enoyl-[acyl-carrier protein] (n-C14:1) -> 1-tetradec-7-enoyl-sn-glycerol 3-phosphate + Acyl carrier protein  (cytosol)
   Genes: WP_089270080.1 or (WP_089269757.1 and WP_089270080.1)

58. Glycerol-3-phosphate acyltransferase (C16:0) (G3PAT160), EC 2.3.1.15
   Glycerol 3-phosphate + Palmitoyl-ACP (n-C16:0ACP) -> 1-hexadecanoyl-sn-glycerol 3-phosphate + Acyl carrier protein  (cytosol)
   Genes: WP_089270080.1 or WP_089271190.1 or (WP_089269757.1 and WP_089270080.1)

59. Glycerol-3-phosphate acyltransferase (C16:1) (G3PAT161), EC 2.3.1.15
   Glycerol 3-phosphate + Cis-hexadec-9-enoyl-[acyl-carrier protein] (n-C16:1) -> 1-hexadec-9-enoyl-sn-glycerol 3-phosphate + Acyl carrier protein  (cytosol)
   Genes: WP_089270080.1 or WP_089271190.1 or (WP_089269757.1 and WP_089270080.1)

60. Glycerol-3-phosphate acyltransferase (C18:0) (G3PAT180), EC 2.3.1.15
   Glycerol 3-phosphate + Octadecanoyl-ACP (n-C18:0ACP) -> 1-octadecanoyl-sn-glycerol 3-phosphate + Acyl carrier protein  (cytosol)
   Genes: WP_089270080.1 or WP_089271190.1 or (WP_089269757.1 and WP_089270080.1)

61. Glycerol-3-phosphate acyltransferase (C18:1) (G3PAT181), EC 2.3.1.15
   Glycerol 3-phosphate + Cis-octadec-11-enoyl-[acyl-carrier protein] (n-C18:1) -> 1-octadec-11-enoyl-sn-glycerol 3-phosphate + Acyl carrier protein  (cytosol)
   Genes: WP_089270080.1 or WP_089271190.1 or (WP_089269757.1 and WP_089270080.1)

62. Glycerol-3-phosphate dehydrogenase (NAD) (G3PD1), EC 1.1.1.94
   Glycerol 3-phosphate + Nicotinamide adenine dinucleotide <-> Dihydroxyacetone phosphate + H+ + Nicotinamide adenine dinucleotide - reduced  (cytosol)
   Genes: WP_089270570.1

63. Glycerol-3-phosphate dehydrogenase (NADP) (G3PD2_1), EC 1.1.1.94
   Dihydroxyacetone phosphate + H+ + Nicotinamide adenine dinucleotide phosphate - reduced -> Glycerol 3-phosphate + Nicotinamide adenine dinucleotide phosphate  (cytosol)
   Genes: WP_089270570.1

64. 2-acyl-glycerophospho-ethanolamine acyltransferase (n-C14:1) (2AGPEAT141)
   2-Acyl-sn-glycero-3-phosphoethanolamine (n-C14:1) + ATP + Tetradecenoate (n-C14:1) -> AMP + Phosphatidylethanolamine (ditetradec-7-enoyl, n-C14:1) + Diphosphate  (cytosol)

65. Lysophospholipase L2 (2-acylglycerophosphoethanolamine, n-C16:0) (LPLIPAL2E160), EC 3.1.1.5
   2-Acyl-sn-glycero-3-phosphoethanolamine (n-C16:0) + H2O -> Sn-Glycero-3-phosphoethanolamine + H+ + Hexadecanoate (n-C16:0)  (cytosol)
   Genes: WP_089270785.1

66. Lysophospholipase L2 (2-acylglycerophosphoethanolamine, n-C18:0) (LPLIPAL2E180), EC 3.1.1.5
   2-Acyl-sn-glycero-3-phosphoethanolamine (n-C18:0) + H2O -> Sn-Glycero-3-phosphoethanolamine + H+ + Octadecanoate (n-C18:0)  (cytosol)
   Genes: WP_089270785.1

67. Lysophospholipase L2 (2-acylglycerophosphoglycerol, n-C12:0) (LPLIPAL2G120)
   2-Acyl-sn-glycero-3-phosphoglycerol (n-C12:0) + H2O -> Dodecanoate (n-C12:0) + Glycerophosphoglycerol + H+  (cytosol)
   Genes: WP_089270785.1

68. 2-acyl-glycerophospho-ethanolamine acyltransferase (n-C12:0) (2AGPEAT120)
   2-Acyl-sn-glycero-3-phosphoethanolamine (n-C12:0) + ATP + Dodecanoate (n-C12:0) -> AMP + Phosphatidylethanolamine (didodecanoyl, n-C12:0) + Diphosphate  (cytosol)

69. Glycerophosphodiester phosphodiesterase (Glycerophosphoglycerol) (GPDDA4), EC 3.1.4.46
   Glycerophosphoglycerol + H2O -> Glycerol + Glycerol 3-phosphate + H+  (cytosol)
   Genes: WP_089270274.1 or WP_089271449.1

70. Phosphatidylglycerol phosphate phosphatase (periplasm, n-C14:0) (PGPP120pp), EC 3.1.3.27
   H2O + Phosphatidylglycerophosphate (didodecanoyl, n-C12:0) -> Phosphatidylglycerol (didodecanoyl, n-C12:0) + Phosphate  (periplasm)
   Genes: WP_089272545.1

71. Cardiolipin synthase (periplasmic, n-C12:0) (CLPNS120pp)
   2 Phosphatidylglycerol (didodecanoyl, n-C12:0) <-> Cardiolipin (tetradodecanoyl, n-C12:0) + Glycerol  (periplasm)
   Genes: WP_089269615.1 or WP_089270181.1

72. Cardiolipin hydrolase (periplasm, n-C12:0) (CLPNH120pp)
   Cardiolipin (tetradodecanoyl, n-C12:0) + H2O -> H+ + 1,2-didodecanoyl-sn-glycerol 3-phosphate + Phosphatidylglycerol (didodecanoyl, n-C12:0)  (periplasm)

73. Phospholipase A2 (phosphatidate, n-C12:0) (periplasm) (PLIPA2A120pp), EC 3.1.1.4
   H2O + 1,2-didodecanoyl-sn-glycerol 3-phosphate -> 1-dodecanoyl-sn-glycerol 3-phosphate + Dodecanoate (n-C12:0) + H+  (periplasm)

74. Lysophospholipase L1 (2-acylglycerophosphotidate, n-C12:0) (periplasm) (LPLIPAL1A120pp), EC 3.1.1.5
   1-dodecanoyl-sn-glycerol 3-phosphate + H2O -> Dodecanoate (n-C12:0) + Glycerol 3-phosphate + H+  (periplasm)
   Genes: WP_089273524.1

75. Phospholipase A1 (phosphatidylglycerol, n-C12:0) (periplasm) (PLIPA1G120pp)
   H2O + Phosphatidylglycerol (didodecanoyl, n-C12:0) -> 2-Acyl-sn-glycero-3-phosphoglycerol (n-C12:0) + Dodecanoate (n-C12:0) + H+  (periplasm)

76. Cardiolipin synthase (periplasmic, n-C14:0) (CLPNS140pp)
   2 Phosphatidylglycerol (ditetradecanoyl, n-C14:0) <-> Cardiolipin (tetratetradecanoyl, n-C14:0) + Glycerol  (periplasm)
   Genes: WP_089269615.1

77. Cardiolipin hydrolase (periplasm, n-C14:0) (CLPNH140pp)
   Cardiolipin (tetratetradecanoyl, n-C14:0) + H2O -> H+ + 1,2-ditetradecanoyl-sn-glycerol 3-phosphate + Phosphatidylglycerol (ditetradecanoyl, n-C14:0)  (periplasm)

78. Phospholipase A2 (phosphatidate, n-C14:0) (periplasm) (PLIPA2A140pp), EC 3.1.1.4
   H2O + 1,2-ditetradecanoyl-sn-glycerol 3-phosphate -> 1-tetradecanoyl-sn-glycerol 3-phosphate + H+ + Tetradecanoate (n-C14:0)  (periplasm)

79. Lysophospholipase L1 (2-acylglycerophosphotidate, n-C14:0) (periplasm) (LPLIPAL1A140pp), EC 3.1.1.5
   1-tetradecanoyl-sn-glycerol 3-phosphate + H2O -> Glycerol 3-phosphate + H+ + Tetradecanoate (n-C14:0)  (periplasm)
   Genes: WP_089273524.1

80. Cardiolipin synthase (periplasmic, n-C14:1) (CLPNS141pp)
   2 Phosphatidylglycerol (ditetradec-7-enoyl, n-C14:1) <-> Cardiolipin (tetratetradec-7-enoyl, n-C14:1) + Glycerol  (periplasm)
   Genes: WP_089269615.1

81. Cardiolipin hydrolase (periplasm, n-C14:1) (CLPNH141pp)
   Cardiolipin (tetratetradec-7-enoyl, n-C14:1) + H2O -> H+ + 1,2-ditetradec-7-enoyl-sn-glycerol 3-phosphate + Phosphatidylglycerol (ditetradec-7-enoyl, n-C14:1)  (periplasm)

82. Phospholipase A2 (phosphatidate, n-C14:1) (periplasm) (PLIPA2A141pp), EC 3.1.1.4
   H2O + 1,2-ditetradec-7-enoyl-sn-glycerol 3-phosphate -> 1-tetradec-7-enoyl-sn-glycerol 3-phosphate + H+ + Tetradecenoate (n-C14:1)  (periplasm)

83. Lysophospholipase L1 (2-acylglycerophosphotidate, n-C14:1) (periplasm) (LPLIPAL1A141pp), EC 3.1.1.5
   1-tetradec-7-enoyl-sn-glycerol 3-phosphate + H2O -> Glycerol 3-phosphate + H+ + Tetradecenoate (n-C14:1)  (periplasm)
   Genes: WP_089273524.1

84. Cardiolipin synthase (periplasmic, n-C16:0) (CLPNS160pp)
   2 Phosphatidylglycerol (dihexadecanoyl, n-C16:0) <-> Cardiolipin (tetrahexadecanoyl, n-C16:0) + Glycerol  (periplasm)
   Genes: WP_089269615.1 or WP_089270181.1

85. Cardiolipin hydrolase (periplasm, n-C16:0) (CLPNH160pp)
   Cardiolipin (tetrahexadecanoyl, n-C16:0) + H2O -> H+ + 1,2-dihexadecanoyl-sn-glycerol 3-phosphate + Phosphatidylglycerol (dihexadecanoyl, n-C16:0)  (periplasm)

86. Phospholipase A2 (phosphatidate, n-C16:0) (periplasm) (PLIPA2A160pp), EC 3.1.1.4
   H2O + 1,2-dihexadecanoyl-sn-glycerol 3-phosphate -> 1-hexadecanoyl-sn-glycerol 3-phosphate + H+ + Hexadecanoate (n-C16:0)  (periplasm)

87. Lysophospholipase L1 (2-acylglycerophosphotidate, n-C16:0) (periplasm) (LPLIPAL1A160pp), EC 3.1.1.5
   1-hexadecanoyl-sn-glycerol 3-phosphate + H2O -> Glycerol 3-phosphate + H+ + Hexadecanoate (n-C16:0)  (periplasm)
   Genes: WP_089273524.1

88. Cardiolipin synthase (periplasmic, n-C16:1) (CLPNS161pp)
   2 Phosphatidylglycerol (dihexadec-9-enoyl, n-C16:1) <-> Cardiolipin (tetrahexadec-9-enoyl, n-C16:1) + Glycerol  (periplasm)
   Genes: WP_089269615.1 or WP_089270181.1

89. Cardiolipin hydrolase (periplasm, n-C16:1) (CLPNH161pp)
   Cardiolipin (tetrahexadec-9-enoyl, n-C16:1) + H2O -> H+ + 1,2-dihexadec-9-enoyl-sn-glycerol 3-phosphate + Phosphatidylglycerol (dihexadec-9-enoyl, n-C16:1)  (periplasm)

90. Phospholipase A2 (phosphatidate, n-C16:1) (periplasm) (PLIPA2A161pp)
   H2O + 1,2-dihexadec-9-enoyl-sn-glycerol 3-phosphate -> 1-hexadec-9-enoyl-sn-glycerol 3-phosphate + H+ + Hexadecenoate (n-C16:1)  (periplasm)

91. Lysophospholipase L1 (2-acylglycerophosphotidate, n-C16:1) (periplasm) (LPLIPAL1A161pp)
   1-hexadec-9-enoyl-sn-glycerol 3-phosphate + H2O -> Glycerol 3-phosphate + H+ + Hexadecenoate (n-C16:1)  (periplasm)
   Genes: WP_089273524.1

92. Cardiolipin synthase (periplasmic, n-C18:0) (CLPNS180pp)
   2 Phosphatidylglycerol (dioctadecanoyl, n-C18:0) <-> Cardiolipin (tetraoctadecanoyl, n-C18:0) + Glycerol  (periplasm)
   Genes: WP_089269615.1 or WP_089270181.1

93. Cardiolipin hydrolase (periplasm, n-C18:0) (CLPNH180pp)
   Cardiolipin (tetraoctadecanoyl, n-C18:0) + H2O -> H+ + 1,2-dioctadecanoyl-sn-glycerol 3-phosphate + Phosphatidylglycerol (dioctadecanoyl, n-C18:0)  (periplasm)

94. Phospholipase A2 (phosphatidate, n-C18:0) (periplasm) (PLIPA2A180pp), EC 3.1.1.4
   H2O + 1,2-dioctadecanoyl-sn-glycerol 3-phosphate -> 1-octadecanoyl-sn-glycerol 3-phosphate + H+ + Octadecanoate (n-C18:0)  (periplasm)

95. Lysophospholipase L1 (2-acylglycerophosphotidate, n-C18:0) (periplasm) (LPLIPAL1A180pp), EC 3.1.1.5
   1-octadecanoyl-sn-glycerol 3-phosphate + H2O -> Glycerol 3-phosphate + H+ + Octadecanoate (n-C18:0)  (periplasm)
   Genes: WP_089273524.1

96. Cardiolipin synthase (periplasmic, n-C18:1) (CLPNS181pp)
   2 Phosphatidylglycerol (dioctadec-11-enoyl, n-C18:1) <-> Cardiolipin (tetraoctadec-11-enoyl, n-C18:1) + Glycerol  (periplasm)
   Genes: WP_089269615.1 or WP_089270181.1

97. Cardiolipin hydrolase (periplasm, n-C18:1) (CLPNH181pp)
   Cardiolipin (tetraoctadec-11-enoyl, n-C18:1) + H2O -> H+ + 1,2-dioctadec-11-enoyl-sn-glycerol 3-phosphate + Phosphatidylglycerol (dioctadec-11-enoyl, n-C18:1)  (periplasm)

98. Phospholipase A2 (phosphatidate, n-C18:1) (periplasm) (PLIPA2A181pp)
   H2O + 1,2-dioctadec-11-enoyl-sn-glycerol 3-phosphate -> 1-octadec-11-enoyl-sn-glycerol 3-phosphate + H+ + Octadecenoate (n-C18:1)  (periplasm)

99. Lysophospholipase L1 (2-acylglycerophosphotidate, n-C18:1) (periplasm) (LPLIPAL1A181pp)
   1-octadec-11-enoyl-sn-glycerol 3-phosphate + H2O -> Glycerol 3-phosphate + H+ + Octadecenoate (n-C18:1)  (periplasm)
   Genes: WP_089273524.1

100. Phosphatidylglycerol phosphate phosphatase (periplasm, n-C14:0) (PGPP140pp)
   H2O + Phosphatidylglycerophosphate (ditetradecanoyl, n-C14:0) -> Phosphatidylglycerol (ditetradecanoyl, n-C14:0) + Phosphate  (periplasm)
   Genes: WP_089272545.1

101. Phosphatidylglycerol phosphate phosphatase (periplasm, n-C14:1) (PGPP141pp)
   H2O + Phosphatidylglycerophosphate (ditetradec-7-enoyl, n-C14:1) -> Phosphatidylglycerol (ditetradec-7-enoyl, n-C14:1) + Phosphate  (periplasm)
   Genes: WP_089272545.1

102. Phosphatidylglycerol phosphate phosphatase (periplasm, n-C16:0) (PGPP160pp), EC 3.1.3.27
   H2O + Phosphatidylglycerophosphate (dihexadecanoyl, n-C16:0) -> Phosphatidylglycerol (dihexadecanoyl, n-C16:0) + Phosphate  (periplasm)
   Genes: WP_089272545.1

103. Phosphatidylglycerol phosphate phosphatase (periplasm, n-C16:1) (PGPP161pp), EC 3.1.3.27
   H2O + Phosphatidylglycerophosphate (dihexadec-9-enoyl, n-C16:1) -> Phosphatidylglycerol (dihexadec-9-enoyl, n-C16:1) + Phosphate  (periplasm)
   Genes: WP_089272545.1

104. Phosphatidylglycerol phosphate phosphatase (periplasm, n-C18:0) (PGPP180pp), EC 3.1.3.27
   H2O + Phosphatidylglycerophosphate (dioctadecanoyl, n-C18:0) -> Phosphatidylglycerol (dioctadecanoyl, n-C18:0) + Phosphate  (periplasm)
   Genes: WP_089272545.1

105. Phosphatidylglycerol phosphate phosphatase (periplasm, n-C18:1) (PGPP181pp), EC 3.1.3.27
   H2O + Phosphatidylglycerophosphate (dioctadec-11-enoyl, n-C18:1) -> Phosphatidylglycerol (dioctadec-11-enoyl, n-C18:1) + Phosphate  (periplasm)
   Genes: WP_089272545.1

106. Phospholipase A1 (phosphatidylethanolamine, n-C12:0) (periplasm) (PLIPA1E120pp)
   H2O + Phosphatidylethanolamine (didodecanoyl, n-C12:0) -> 2-Acyl-sn-glycero-3-phosphoethanolamine (n-C12:0) + Dodecanoate (n-C12:0) + H+  (periplasm)

107. Phospholipase A1 (phosphatidylethanolamine, n-C14:0) (periplasm) (PLIPA1E140pp)
   H2O + Phosphatidylethanolamine (ditetradecanoyl, n-C14:0) -> 2-Acyl-sn-glycero-3-phosphoethanolamine (n-C14:0) + H+ + Tetradecanoate (n-C14:0)  (periplasm)

108. Phospholipase A1 (phosphatidylethanolamine, n-C14:1) (periplasm) (PLIPA1E141pp)
   H2O + Phosphatidylethanolamine (ditetradec-7-enoyl, n-C14:1) -> 2-Acyl-sn-glycero-3-phosphoethanolamine (n-C14:1) + H+ + Tetradecenoate (n-C14:1)  (periplasm)

109. Phospholipase A1 (phosphatidylethanolamine, n-C16:0) (periplasm) (PLIPA1E160pp), EC 3.1.1.32
   H2O + Phosphatidylethanolamine (dihexadecanoyl, n-C16:0) -> 2-Acyl-sn-glycero-3-phosphoethanolamine (n-C16:0) + H+ + Hexadecanoate (n-C16:0)  (periplasm)

110. Phospholipase A1 (phosphatidylethanolamine, n-C16:1) (periplasm) (PLIPA1E161pp)
   H2O + Phosphatidylethanolamine (dihexadec-9enoyl, n-C16:1) -> 2-Acyl-sn-glycero-3-phosphoethanolamine (n-C16:1) + H+ + Hexadecenoate (n-C16:1)  (periplasm)

111. Phospholipase A1 (phosphatidylethanolamine, n-C18:0) (periplasm) (PLIPA1E180pp), EC 3.1.1.32
   H2O + Phosphatidylethanolamine (dioctadecanoyl, n-C18:0) -> 2-Acyl-sn-glycero-3-phosphoethanolamine (n-C18:0) + H+ + Octadecanoate (n-C18:0)  (periplasm)

112. Phospholipase A1 (phosphatidylethanolamine, n-C18:1) (periplasm) (PLIPA1E181pp)
   H2O + Phosphatidylethanolamine (dioctadec-11-enoyl, n-C18:1) -> 2-Acyl-sn-glycero-3-phosphoethanolamine (n-C18:1) + H+ + Octadecenoate (n-C18:1)  (periplasm)

Genes: WP_089271190.1, WP_089269757.1, WP_089270105.1, WP_089270111.1, WP_089269615.1, WP_089270181.1, WP_089269597.1, WP_089270080.1, WP_089270570.1, WP_089270274.1, WP_089271449.1, WP_089273524.1, WP_089270785.1, WP_089272545.1, WP_089269175.1, WP_089270873.1, WP_089270875.1